Generation of superoxide radicals

Organism: Solanum lycopersicum
Source: Plant Reactome R-SLY-9607185

Inferred computationally, by protein orthology, from the curated rice pathway; names of forms and residue numbers follow that pathway's proteins.

Parent pathway: Reactive oxygen species (ROS) homeostasis

Steps (the source gives no order):

Step 1: RBOH generate superoxide from oxygen in plastid
Equation: NADPH [plastid stroma] + 2 O2 [plastid] => H+ [plastid stroma] + NADP+ [plastid stroma] + 2 O2.- [chloroplast]
Enzyme or catalyst: RBOH / NADPH oxidase [chloroplast thylakoid membrane], superoxide-generating NAD(P)H oxidase activity (EC 1.6.3)
Where:
  O2.- = superoxide
  RBOH / NADPH oxidase = any of RBOHE, RBOHF
Leads on, in another pathway, to: Superoxide dismutase plastid (in Removal of superoxide radicals)

Step 2: RBOHs generate superoxide from oxygen during respiration in the mitochondria
Equation: NADPH + 2 O2 => H+ + NADP+ + 2 O2.-
Takes place in: mitochondrial matrix
Enzyme or catalyst: RBOH / NADPH oxidases [mitochondrion], superoxide-generating NAD(P)H oxidase activity (EC 1.6.3)
Where:
  RBOH / NADPH oxidases = any of RBOH1, Solyc07g042460.2
Leads on, in another pathway, to: Superoxide dismutase mt (in Removal of superoxide radicals)

Step 3: RBOHs generate superoxide from oxygen in plasma membrane
Equation: O2 + NADPH => NADP+ + H+ + O2.-
Takes place in: cytosol
Enzyme or catalyst: LOC101251928 [plasma membrane], superoxide-generating NAD(P)H oxidase activity (EC 1.6.3)
Leads on, in another pathway, to: Superoxide dismutase cytosol (in Removal of superoxide radicals)

Step 4: Phosphorylation of RBOHH
Equation: ATP [cytosol] + LOC101251928 [plasma membrane] => ADP [cytosol] + phospho-Solyc01g099620.3 (LOC101251928) [plasma membrane]
Enzyme or catalyst: CPK 5/13 [cytosol], obsolete calcium-dependent protein kinase activity
Where:
  phospho-Solyc01g099620.3 (LOC101251928): with phosphorylated residue
  CPK 5/13 = any of CPK13, CPK5

Step 5: peroxidase (ROS generating) activity in extracellular matrix
Equation: 2 H2O + 2 phenoxyl radical of a phenolic donor => H2O2 + 2 phenolic donor
Takes place in: extracellular region
Where:
  phenoxyl radical of a phenolic donor = phenolic radical donor
Leads on, in another pathway, to: peroxidase (oxidase) activity in extracellular matrix (in Removal of superoxide radicals)

Step 6: Expression of peroxidases
Outputs: OsPRX95 (LOC101265614)
Takes place in: extracellular region
Activators (+): EGT2TF complex [nucleoplasm]
Where:
  EGT2TF complex = complex of 8 Homologues of OsEGT2
  Homologues of OsEGT2 = any of LOC101253004, LOC101255765

Genes (6): LOC101251928, LOC101253004, LOC101255765, LOC101265614, RBOH1, Solyc07g042460.2
Oryza sativa Japonica Group genes: CPK13, CPK5, RBOHE, RBOHF